# Ccdc127
Organism: Mus musculus (translated from human by orthology)
Evidence: text mining, prediction, high-throughput screens or automatic expansion of pathway diagrams; not curated as such by hand
Identifier: Q3TC33
Protein name: Coiled-coil domain-containing protein 127

Text-mined or predicted regulation:
Transcription factors without a cited paper, each regulates transcription of Ccdc127: Ctcf, E2f4, Egr1, Tfap2c [PAZAR, DoRothEA confidence D]; Nrf1 [ENCODE-proximal]